Protein biosynthesis > ribosome biogenesis > small ribosomal subunit (SSU) > SSU proteome > component RPS9
Medicago truncatula, MapMan bin assignment (PLAZA 5.0)

Identifier: 17.1.3.1.10
Parent bin: Protein biosynthesis > ribosome biogenesis > small ribosomal subunit (SSU) > SSU proteome

Genes assigned to this bin (6):
Medtr4g108310, Medtr3g005430, Medtr7g067490, Medtr3g005450, Medtr4g021290, Medtr1g068965
